Phosphonate and phosphinate metabolism - Chrysemys picta (western painted turtle)
KEGG pathway cpic00440
Organism: Chrysemys picta (western painted turtle) (Eukaryotes > Animals > Reptiles > Testudines)
Genes are placed on KEGG's reference pathway by orthology. The organism may not use every step.
Class: Metabolism > Metabolism of other amino acids

[Reactions]
2-Aminoethylphosphonate => CMP-2-aminoethylphosphonate. CTP + 2-Aminoethylphosphonate <=> Diphosphate + CMP-2-aminoethylphosphonate (R04247, EC 2.7.7.14). Catalysed by ethanolamine-phosphate cytidylyltransferase: PCYT2 (101936405).
CMP-2-aminoethylphosphonate => Diacylglyceryl-2-aminoethylphosphonate. CMP-2-aminoethylphosphonate + 1,2-Diacyl-sn-glycerol <=> CMP + Diacylglyceryl-2-aminoethylphosphonate (R04920, EC 2.7.8.1). Catalysed by ethanolaminephosphotransferase: 101937664, SELENOI (101941714); choline/ethanolamine phosphotransferase: CEPT1 (101940701).
N-Trimethyl-2-aminoethylphosphonate => CMP-N-trimethyl-2-aminoethylphosphonate. CTP + N-Trimethyl-2-aminoethylphosphonate <=> Diphosphate + CMP-N-trimethyl-2-aminoethylphosphonate (R02590, EC 2.7.7.15). Catalysed by choline-phosphate cytidylyltransferase: PCYT1A (101941452), PCYT1B (101947714).
CMP-N-trimethyl-2-aminoethylphosphonate => Diacylglyceryl-N-trimethyl-2-aminoethylphosphonate. CMP-N-trimethyl-2-aminoethylphosphonate + 1,2-Diacyl-sn-glycerol <=> CMP + Diacylglyceryl-N-trimethyl-2-aminoethylphosphonate (R04922, EC 2.7.8.2). Catalysed by diacylglycerol cholinephosphotransferase: CHPT1 (101937224); choline/ethanolamine phosphotransferase: CEPT1.
